Organism: Trochodendron aralioides
Source: MapMan bin assignment (PLAZA 5.0)

Subgroup 1 (13):
TAR629G1503, TAR627G0967, TAR375G0820, TAR624G0769, TAR626G1273, TAR374G1731, TAR629G2963, TAR627G0852, TAR624G1300, TAR624G0587, TAR629G1504, TAR272G0003, TAR624G1063

Protein (30):
TAR362G1335, TAR365G1028, TAR365G1232, TAR369G0054, TAR369G0499, TAR375G0478, TAR376G0373, TAR383G0861, TAR383G0908, TAR623G0645, TAR623G0787, TAR623G1696, TAR624G0106, TAR624G0373, TAR625G0377, TAR625G1098, TAR625G1356, TAR626G0129, TAR626G0139, TAR626G0233, TAR627G0571, TAR627G1034, TAR633G0664, TAR633G1552, TAR633G1562,
TAR633G1663, TAR636G1034, TAR636G2337, TAR636G2813, TAR648G0005

MapMan bin: Multi-process regulation > calcium-dependent signalling > CBL-CIPK calcium sensor and kinase complex
Identifier: 27.7.6
Parent bin: Multi-process regulation > calcium-dependent signalling
Child terms with annotated genes: Multi-process regulation > calcium-dependent signalling > CBL-CIPK calcium sensor and kinase complex > calcium sensor (CBL) (13); Multi-process regulation > calcium-dependent signalling > CBL-CIPK calcium sensor and kinase complex > CBL-dependent protein kinase (CIPK) (30)
